MapMan bin: Protein translocation > peroxisome > importomer translocation system > receptor monoubiquitination system > ubiquitin ligase component Pex12
Species: Citrus clementina
Database: MapMan bin assignment (PLAZA 5.0)
Identifier: 23.4.1.3.2
Parent bin: Protein translocation > peroxisome > importomer translocation system > receptor monoubiquitination system

Genes assigned to this bin (1):
- LOC18047378 (peroxisome biogenesis protein 12)
